One subsystem of AGORA2 Ruminococcus lactaris ATCC 29176, a genome-scale metabolic model of Ruminococcus lactaris ATCC 29176, version 2.01: 14 reactions and 11 genes.

1. L-aspartate oxidase, EC 1.4.3.16
   L-aspartate + Water + O2 -> Hydrogen peroxide + Ammonium + Oxaloacetate  (cytosol)
   Genes: 471875.6.peg.1126

2. L-aspartate oxidase, EC 1.4.3.16
   L-aspartate + O2 -> Hydrogen peroxide + proton + Iminoaspartate  (cytosol)
   Genes: 471875.6.1126.peg

3. quinolinate synthase, EC 4.1.99.-
   Dihydroxyacetone phosphate + Iminoaspartate -> 2 Water + hydrogenphosphate + quinolinate(2-)  (cytosol)
   Genes: 471875.6.1127.peg

4. Nicotinate-Nucleotide Diphosphorylase (Carboxylating), EC 2.4.2.19
   2 proton + 5-Phospho-alpha-D-ribose 1-diphosphate + quinolinate(2-) -> Carbon dioxide + Nicotinate D-ribonucleotide + Diphosphate  (cytosol)
   Genes: 471875.6.1125.peg

5. Nicotinate-Nucleotide Adenylyltransferase, EC 2.7.7.1, 2.7.7.18
   ATP + proton + Nicotinate D-ribonucleotide -> Deamino-NAD+ + Diphosphate  (cytosol)
   Genes: 471875.6.939.peg

6. NAD synthase (nh3), EC 6.3.1.5, 6.3.5.1
   ATP + Deamino-NAD+ + Ammonium -> AMP + proton + Nicotinamide adenine dinucleotide + Diphosphate  (cytosol)
   Genes: 471875.6.2339.peg

7. NAD Synthase (Glutamine-Hydrolysing), EC 6.3.5.1
   ATP + Deamino-NAD+ + L-glutamine + Water -> AMP + L-glutamate + proton + Nicotinamide adenine dinucleotide + Diphosphate  (cytosol)
   Genes: 471875.6.peg.2339

8. Nicotinate-nucleotide dimethylbenzimidazole phosphoribosyltransferase, EC 2.4.2.21
   5,6-Dimethylbenzimidazole + Nicotinate D-ribonucleotide -> N1-(5-Phospho-alpha-D-ribosyl)-5,6-dimethylbenzimidazole + proton + Nicotinate  (cytosol)
   Genes: 471875.6.peg.1229

9. NAPRTase, EC 2.4.2.11
   proton + Nicotinate + 5-Phospho-alpha-D-ribose 1-diphosphate -> Nicotinate D-ribonucleotide + Diphosphate  (cytosol)
   Genes: 471875.6.peg.393

10. nucleotide phosphatase, EC 2.4.2.1
   proton + Nicotinate + alpha-D-Ribose 1-phosphate <-> Nicotinate D-ribonucleoside + hydrogenphosphate  (cytosol)
   Genes: 471875.6.peg.1868

11. L-aspartate oxidase, EC 1.4.3.16
   L-aspartate + FMN -> Reduced FMN + proton + Iminoaspartate  (cytosol)
   Genes: 471875.6.peg.1126

12. NAD Kinase, EC 2.7.1.23
   ATP + Nicotinamide adenine dinucleotide -> ADP + proton + Nicotinamide adenine dinucleotide phosphate  (cytosol)
   Genes: 471875.6.peg.1004

13. NAD kinase (dTTP), EC 2.7.1.23
   dTTP + Nicotinamide adenine dinucleotide -> dTDP + proton + Nicotinamide adenine dinucleotide phosphate  (cytosol)
   Genes: 471875.6.peg.1004

14. Purine-Nucleoside Phosphorylase, EC 2.4.2.-, 2.4.2.1
   hydrogenphosphate + N-Ribosylnicotinamide <-> proton + Nicotinamide + alpha-D-Ribose 1-phosphate  (cytosol)
   Genes: 471875.6.peg.1868

Subsystem: NAD metabolism